Organism: Cardamine hirsuta
Source: MapMan bin assignment (PLAZA 5.0)

Genes assigned to this bin (2):
- CARHR075950
- CARHR152320

MapMan bin: Protein modification > phosphorylation > CAMK protein kinase superfamily > SNF1-related SnRK1 kinase complex > catalytic subunit alpha
Identifier: 18.4.5.1.1
Parent bin: Protein modification > phosphorylation > CAMK protein kinase superfamily > SNF1-related SnRK1 kinase complex
